AGORA2 Lachnospiraceae nov ERR1022272: Reactions with no subsystem
Organism: Lachnospiraceae nov ERR1022272
1 reaction.

reaction | equation | compartment | EC | gene rule | PMID
bio1 | 0.0030965 10-Formyltetrahydrofolate + 0.0030965 2-Demethylmenaquinone 8 + 0.0030965 5-Methyltetrahydrofolate + 0.0030965 acyl carrier protein + 0.025011 Peptidoglycan polymer (n subunits) + 0.0030965 Adenosylcobalamin + 0.42793 L-alanine + 0.0030965 S-Adenosyl-L-methionine + 0.2467 L-arginine + 0.20083 L-asparagine + 0.20083 L-aspartate + 40.1102 ATP + 0.0030965 calcium(2+) + 0.0030965 Chloride + 0.010648 cardiolipin (tetraoctadecanoyl, n-C18:0) + 0.010648 cardiolipin (14-methyl-hexadecanoyl, anteiso-C17) + 0.010648 cardiolipin (15-methyl-hexadecanoyl, iso-C17) + 0.0030965 CoA + 0.0030965 Co2+ + 0.084104 CTP + 0.0030965 Cu2+ + 0.076147 L-cysteine + 0.016713 dATP + 0.015329 dCTP + 0.015329 dGTP + DNA replication + 0.016713 dTTP + 0.0030965 FAD + 0.0030965 Fe2+ + 0.0030965 Fe3+ + 0.21909 L-glutamine + 0.21909 L-glutamate + 0.50987 Glycine + 0.001806 glycerol teichoic acid (n=45), linked, unsubstituted + 0.001806 glycerol teichoic acid (n=45), linked, D-ala substituted + 0.001806 glycerol teichoic acid (n=45), linked, glucose substituted + 0.0030965 Reduced glutathione + 0.13541 GTP + 35.5403 H2O + 0.079264 L-histidine + 0.2418 L-isoleucine + 0.0030965 potassium + 0.37539 L-leucine + 0.28544 L-lysine + 0.1278 L-methionine + 0.0030965 magnesium + 0.0030965 Mn2+ + 0.0030965 Menaquinone 8 + 0.0030965 NAD+ + 0.0030965 NADP+ + 0.010648 phosphatidylethanolamine (dioctadecanoyl, n-C18:0) + 0.010648 Phosphatidylethanolamine (14-methyl-hexadecanoyl, anteiso-C17) + 0.010648 Phosphatidylethanolamine (15-methyl-hexadecanoyl, iso-C17) + 0.010648 Phosphatidylglycerol (dioctadecanoyl, n-C18:0) + 0.010648 Phosphatidylglycerol (14-methyl-hexadecanoyl, anteiso-C17) + 0.010648 Phosphatidylglycerol (15-methyl-hexadecanoyl, iso-C17) + 0.15452 L-phenylalanine + 0.0030965 Protoheme + 0.18435 L-proline + Protein biosynthesis + 0.0030965 Putrescine + 0.0030965 Pyridoxal 5-phosphate + 0.0030965 Ubiquinone-8 + 0.0030965 Riboflavin + RNA transcription + 0.17946 L-serine + 0.0030965 Siroheme + 0.0030965 sulfate + 0.0030965 Spermidine + 0.001885 minor teichoic acid (acetylgalactosamine glucose phosphate, n=30) + 0.0030965 5,6,7,8-Tetrahydrofolate + 0.0030965 Thiamine diphosphate + 0.21107 L-threonine + 0.047202 L-tryptophan + 0.12068 L-tyrosine + 0.025011 Undecaprenyl diphosphate + 0.090832 UTP + 0.35223 L-valine + 0.0030965 Zinc -> 0.025011 Peptidoglycan polymer (n-1 subunits) + 40 ADP + 0.0030965 apoprotein + Produced biomass + 0.0030965 Cobinamide + 0.0030965 5,6-Dimethylbenzimidazole + 40 H+ + 39.9969 phosphate + 0.4846 Diphosphate | cytoplasm | - | - | -